Pathway: Flagellar assembly - Clostridium baratii
KEGG pathway cbv02040
Organism: Clostridium baratii (Prokaryotes > Bacteria > Clostridia > Clostridium)
Genes are placed on KEGG's reference pathway by orthology. The organism may not use every step.
Class: Cellular Processes > Cell motility

Genes
* rpoD (U729_25): RNA polymerase sigma factor rpoD [K03086]
* rpoN (U729_342): RNA polymerase sigma-54 factor [K03092]
